Organism: Glomus cerebriforme. Proteins placed by automatic annotation (unreviewed entries).

Member: glycine hydroxymethyltransferase (EC 2.1.2.1). Genes: C1645_766873 (A0A397T0K2), C1645_710954 (A0A397T231)
  (6R)-5,10-methylene-5,6,7,8-tetrahydrofolate + glycine + H2O = (6S)-5,6,7,8-tetrahydrofolate + L-serine [RHEA:15481]
Member: formate--tetrahydrofolate ligase (EC 6.3.4.3). Genes: C1645_749044 (A0A397TP68)
  (6S)-5,6,7,8-tetrahydrofolate + formate + ATP = (6R)-10-formyltetrahydrofolate + ADP + phosphate [RHEA:20221]
Other members. Genes: C1645_691619 (A0A397T3T7), C1645_819503 (A0A397T8S9), C1645_761699 (A0A397TBR3)

Pathway: tetrahydrofolate interconversion (one-carbon metabolism) in Glomus cerebriforme.
